One subsystem of EMBL GEMs Tessaracoccus flavus RP1T, a genome-scale metabolic model of Tessaracoccus flavus RP1T: 10 reactions and 15 genes.
The model file names no subsystems; reactions are grouped by the subsystem or pathway that their identifiers have in BiGG, VMH, KEGG or MetaCyc, so a group may be only a fragment of its pathway.

1. Glucose 6-phosphate dehydrogenase, EC 1.1.1.49
   D-Glucose 6-phosphate + Nicotinamide adenine dinucleotide phosphate <-> 6-phospho-D-glucono-1,5-lactone + H+ + Nicotinamide adenine dinucleotide phosphate - reduced  (cytosol)
   Genes: WP_077340965.1

2. 6-phosphogluconolactonase, EC 3.1.1.31
   6-phospho-D-glucono-1,5-lactone + H2O -> 6-Phospho-D-gluconate + H+  (cytosol)
   Genes: WP_077340961.1 or WP_077344086.1

3. Phosphogluconate dehydrogenase, EC 1.1.1.44
   6-Phospho-D-gluconate + Nicotinamide adenine dinucleotide phosphate -> CO2 + Nicotinamide adenine dinucleotide phosphate - reduced + D-Ribulose 5-phosphate  (cytosol)
   Genes: WP_077342435.1 or WP_077343927.1

4. Ribulose 5-phosphate 3-epimerase, EC 5.1.3.1
   D-Ribulose 5-phosphate <-> D-Xylulose 5-phosphate  (cytosol)
   Genes: WP_077341592.1

5. Transketolase, EC 2.2.1.1
   Alpha-D-Ribose 5-phosphate + D-Xylulose 5-phosphate <-> Glyceraldehyde 3-phosphate + Sedoheptulose 7-phosphate  (cytosol)
   Genes: WP_077342893.1 or (WP_077343967.1 and WP_077343968.1)

6. Transaldolase, EC 2.2.1.2
   Glyceraldehyde 3-phosphate + Sedoheptulose 7-phosphate <-> D-Erythrose 4-phosphate + D-Fructose 6-phosphate  (cytosol)
   Genes: WP_077343314.1 or WP_077343783.1

7. Sedoheptulose 1,7-bisphosphate D-glyceraldehyde-3-phosphate-lyase, EC 4.1.2.13
   Sedoheptulose 1,7-bisphosphate <-> Dihydroxyacetone phosphate + D-Erythrose 4-phosphate  (cytosol)
   Genes: WP_077342509.1

8. Transketolase, EC 2.2.1.1
   D-Erythrose 4-phosphate + D-Xylulose 5-phosphate <-> D-Fructose 6-phosphate + Glyceraldehyde 3-phosphate  (cytosol)
   Genes: WP_077342893.1 or (WP_077343967.1 and WP_077343968.1)

9. Phosphofructokinase (s7p), EC 2.7.1.11
   ATP + Sedoheptulose 7-phosphate -> ADP + H+ + Sedoheptulose 1,7-bisphosphate  (cytosol)
   Genes: WP_077339545.1 or WP_077341306.1

10. Ribose-5-phosphate isomerase, EC 5.3.1.6
   Alpha-D-Ribose 5-phosphate <-> D-Ribulose 5-phosphate  (cytosol)
   Genes: WP_077342419.1

Subsystem: Pentose phosphate pathway